One subsystem of EMBL GEMs Devosia lucknowensis L15, a genome-scale metabolic model of Devosia lucknowensis L15: 4 reactions and 3 genes.
The model file names no subsystems; reactions are grouped by the subsystem or pathway that their identifiers have in BiGG, VMH, KEGG or MetaCyc, so a group may be only a fragment of its pathway.

1. Adenylate kinase (d form)
   DAMP + DATP ⇌ 2 DADP  (cytosol)
   Genes: WP_086469599.1

2. Adenylate kinase
   CMP + CTP ⇌ 2 CDP  (cytosol)
   Genes: WP_086469599.1

3. Adenylate kinase
   CTP + DCMP ⇌ CDP + DCDP  (cytosol)
   Genes: WP_086469599.1

4. Sulfate adenylyltransferase, EC 2.7.7.4
   ATP + H+ + Sulfate → Adenosine 5'-phosphosulfate + Diphosphate  (cytosol)
   Genes: WP_086469705.1 and WP_086469706.1

Genes: WP_086469599.1, WP_086469705.1, WP_086469706.1

Subsystem: Nucleotides